# Predicted complex CPB1-DOHH-EIF5A-EIF5A2 and others
Organism: Homo sapiens
Complex Portal accession: CPX-17202

Components:
OR10H3 (Olfactory receptor 10H3, UniProt O60404)
CPB1 (Carboxypeptidase B, UniProt P15086)
EIF5A (Eukaryotic translation initiation factor 5A-1, UniProt P63241)
DOHH (Deoxyhypusine hydroxylase, UniProt Q9BU89)
EIF5A2 (Eukaryotic translation initiation factor 5A-2, UniProt Q9GZV4)

hu.MAP: huMAP3_14182.1
Evidence: machine learning method evidence used in automatic assertion (ECO:0008004)